Organism: Hermetia illucens. Proteins placed by automatic annotation (unreviewed entries).

Member: adrenodoxin-NADP(+) reductase (EC 1.18.1.6). Genes: HERILL_LOCUS282 (A0A7R8UBH9)
  2 reduced [adrenodoxin] + NADP(+) + H(+) = 2 oxidized [adrenodoxin] + NADPH [RHEA:42312]

Pathway: cholesterol metabolism (steroid metabolism) in Hermetia illucens.
